Pyridoxine 5'-phosphate biosynthesis in Kangiella koreensis DSM 16069

Class: Cofactor biosynthesis. Proteins placed by automatic annotation (unreviewed entries).

Sub-pathway: pyridoxine 5'-phosphate from D-erythrose 4-phosphate
Step 2 of 5: 4-phosphoerythronate dehydrogenase (EC 1.1.1.290). Genes: pdxB (Kkor_0966, C7RAU4)
  4-phospho-D-erythronate + NAD(+) = (R)-3-hydroxy-2-oxo-4-phosphooxybutanoate + NADH + H(+) [RHEA:18829]
Step 3 of 5: phosphoserine transaminase (EC 2.6.1.52). Genes: serC (Kkor_0893, C7RAM1)
  O-phospho-L-serine + 2-oxoglutarate = 3-phosphooxypyruvate + L-glutamate [RHEA:14329]
  4-(phosphooxy)-L-threonine + 2-oxoglutarate = (R)-3-hydroxy-2-oxo-4-phosphooxybutanoate + L-glutamate [RHEA:16573]
Step 4 of 5: 4-hydroxythreonine-4-phosphate dehydrogenase (EC 1.1.1.262). Genes: pdxA (Kkor_2214, C7R7U0)
  4-(phosphooxy)-L-threonine + NAD(+) = 3-amino-2-oxopropyl phosphate + CO2 + NADH [RHEA:32275]
Step 5 of 5: pyridoxine 5'-phosphate synthase (EC 2.6.99.2). Genes: pdxJ (Kkor_0758, C7RA59)
  3-amino-2-oxopropyl phosphate + 1-deoxy-D-xylulose 5-phosphate = pyridoxine 5'-phosphate + phosphate + 2 H2O + H(+) [RHEA:15265]
